Organism: Physcomitrium patens
Source: MapMan bin assignment (PLAZA 5.0)

Genes assigned to this bin (1):
- LOC112286250 (argininosuccinate synthase, chloroplastic)

MapMan bin: Amino acid metabolism > biosynthesis > glutamate family > glutamate-derived amino acids > arginine > argininosuccinate synthetase
Identifier: 4.1.1.1.2.3
Parent bin: Amino acid metabolism > biosynthesis > glutamate family > glutamate-derived amino acids > arginine
